Hexose metabolism in Thioclava pacifica DSM 10166

Class: Carbohydrate metabolism. Proteins placed by automatic annotation (unreviewed entries).

Other members. Genes: TP2_06650 (A0A074JTG3)
